# Selenocompound metabolism - Paenibacillus donghaensis
KEGG pathway pdh00450
Organism: Paenibacillus donghaensis (Prokaryotes > Bacteria > Bacilli > Paenibacillus)
Derived from the reference map by orthology, which does not show that the pathway is active here.
Class: Metabolism > Metabolism of other amino acids

## Reactions
L-Selenocysteine => L-Alanine + Hydrogen selenide. L-Selenocysteine + Reduced acceptor <=> Hydrogen selenide + L-Alanine + Acceptor (R03599, EC 4.4.1.16). Catalysed by cysteine desulfurase / selenocysteine lyase: B9T62_04470.
L-Seryl-tRNA(Sec) + Selenophosphoric acid => L-Selenocysteinyl-tRNA(Sec). L-Seryl-tRNA(Sec) + Selenophosphoric acid <=> L-Selenocysteinyl-tRNA(Sec) + Orthophosphate (R08219, EC 2.9.1.1). Catalysed by L-seryl-tRNA(Ser) seleniumtransferase: B9T62_27620.
Selenate => Adenylyl selenate. ATP + Selenate <=> Diphosphate + Adenylyl selenate (R04929, EC 2.7.7.4). Catalysed by sulfate adenylyltransferase: sat (B9T62_28445).
L-Selenocysteine => L-Selenocystathionine. O-Phosphorylhomoserine + L-Selenocysteine <=> L-Selenocystathionine + Orthophosphate (R04944, EC 2.5.1.48). Catalysed by cystathionine gamma-synthase: B9T62_04115.
L-Selenocystathionine => Selenohomocysteine. L-Selenocystathionine + H2O <=> Selenohomocysteine + Ammonia + Pyruvate (R04941, EC 4.4.1.13). Catalysed by cysteine-S-conjugate beta-lyase: B9T62_06605.
Selenohomocysteine => L-Selenomethionine. Selenohomocysteine + 5-Methyltetrahydropteroyltri-L-glutamate <=> L-Selenomethionine + Tetrahydropteroyltri-L-glutamate (R09365, EC 2.1.1.13, 2.1.1.14). Catalysed by 5-methyltetrahydrofolate--homocysteine methyltransferase: metH (B9T62_14600); 5-methyltetrahydropteroyltriglutamate--homocysteine methyltransferase: metE (B9T62_21740); methionine synthase / methylenetetrahydrofolate reductase (NADH): B9T62_09745.
L-Selenomethionine => Methaneselenol. L-Selenomethionine + H2O <=> Methaneselenol + Ammonia + 2-Oxobutanoate (R04770, EC 4.4.1.11). Catalysed by methionine-gamma-lyase: B9T62_17785.
L-Selenomethionine => Selenomethionyl-tRNA(Met). ATP + L-Selenomethionine + tRNA(Met) <=> AMP + Diphosphate + Selenomethionyl-tRNA(Met) (R04773, EC 6.1.1.10). Catalysed by methionyl-tRNA synthetase: B9T62_21520, B9T62_06730.
L-Selenocysteine => L-Selenocystathionine. O-Succinyl-L-homoserine + L-Selenocysteine <=> L-Selenocystathionine + Succinate (R04946, EC 2.5.1.48). Catalysed by cystathionine gamma-synthase: B9T62_04115.
Selenite => Hydrogen selenide. Hydrogen selenide + 3 NADP+ + 3 H2O <=> Selenite + 3 NADPH + 5 H+ (R03596, EC 1.8.1.9). Catalysed by thioredoxin reductase (NADPH): trxB (B9T62_27570), trxB (B9T62_32910), B9T62_35145.
Methylselenic acid => Methaneselenol. 2 NADPH + 2 H+ + Methylselenic acid <=> 2 NADP+ + 2 H2O + Methaneselenol (R09372, EC 1.8.1.9). Catalysed by thioredoxin reductase (NADPH): trxB, B9T62_35145.
